Pyruvate fermentation to lactate in Scophthalmus maximus

Class: Fermentation. Proteins placed by automatic annotation (unreviewed entries).

Sub-pathway: (S)-lactate from pyruvate
Step 1 of 1: L-lactate dehydrogenase (EC 1.1.1.27). Genes: SMAX5B_007700 (A0A2U9B1P1), SMAX5B_009848 (A0A2U9BVP0), SMAX5B_009845 (A0A2U9BWP7)
  (S)-lactate + NAD(+) = pyruvate + NADH + H(+) [RHEA:23444]
